Sphingolipid metabolism in Aspergillus sergii

Class: Lipid metabolism. Proteins placed by automatic annotation (unreviewed entries).

Other members. Genes: BDV39DRAFT_154451 (A0A5N6WNR9), BDV39DRAFT_178218 (A0A5N6WXU8), BDV39DRAFT_205761 (A0A5N6X4W9), BDV39DRAFT_170364 (A0A5N6XBC6)
